DNA replication in Halomonas binhaiensis

Class: Genetic information processing. Proteins placed by automatic annotation (unreviewed entries).

Member: ribonucleoside-diphosphate reductase (EC 1.17.4.1). Genes: E4T21_18170 (A0A5C1NKF4), E4T21_18165 (A0A5C1NN77)
  a 2'-deoxyribonucleoside 5'-diphosphate + [thioredoxin]-disulfide + H2O = a ribonucleoside 5'-diphosphate + [thioredoxin]-dithiol [RHEA:23252]
